# Chromatin organisation > nucleosome remodeling > other chromatin remodeling activities > SSO1653-like group

Organism: Schrenkiella parvula
Source: MapMan bin assignment (PLAZA 5.0)

Chromatin organisation > nucleosome remodeling > other chromatin remodeling activities > SSO1653-like group > chromatin remodeling factor (SHPRH) (2):
Sp4g23090 Sp5g07960

Chromatin organisation > nucleosome remodeling > other chromatin remodeling activities > SSO1653-like group > chromatin remodeling factor (Mot1) (1):
Sp5g08110

Chromatin organisation > nucleosome remodeling > other chromatin remodeling activities > SSO1653-like group > chromatin remodeling factor (ERCC6) (3):
Sp1g02610, Sp1g16640, Sp2g27010

Identifier: 12.4.8.2
Parent bin: Chromatin organisation > nucleosome remodeling > other chromatin remodeling activities
Child terms with annotated genes: Chromatin organisation > nucleosome remodeling > other chromatin remodeling activities > SSO1653-like group > chromatin remodeling factor (SHPRH) (2); Chromatin organisation > nucleosome remodeling > other chromatin remodeling activities > SSO1653-like group > chromatin remodeling factor (Mot1) (1); Chromatin organisation > nucleosome remodeling > other chromatin remodeling activities > SSO1653-like group > chromatin remodeling factor (ERCC6) (3)
